Organism: Nocardioides albidus. Proteins placed by automatic annotation (unreviewed entries).

Sub-pathway: iminoaspartate from L-aspartate (dehydrogenase route)
Step 1 of 1: aspartate dehydrogenase (EC 1.4.1.21). Genes: nadX (FHP29_18495, A0A5C4VLG9)
  L-aspartate + NADP(+) + H2O = oxaloacetate + NH4(+) + NADPH + H(+) [RHEA:11784]
  L-aspartate + NAD(+) + H2O = oxaloacetate + NH4(+) + NADH + H(+) [RHEA:11788]

Sub-pathway: iminoaspartate from L-aspartate (oxidase route)
Step 1 of 1: L-aspartate oxidase (EC 1.4.3.16). Genes: FHP29_18990 (A0A5C4VKN0)
  L-aspartate + O2 = iminosuccinate + H2O2 [RHEA:25876]

Sub-pathway: nicotinate D-ribonucleotide from nicotinate
Step 1 of 1: nicotinate phosphoribosyltransferase (EC 6.3.4.21). Genes: FHP29_11090 (A0A5C4VVX2)
  5-phospho-alpha-D-ribose 1-diphosphate + nicotinate + ATP + H2O = nicotinate beta-D-ribonucleotide + ADP + phosphate + diphosphate [RHEA:36163]

Sub-pathway: quinolinate from L-kynurenine
Step 2 of 3: kynureninase (EC 3.7.1.3). Genes: FHP29_11710 (A0A5C4VUC9)
  L-kynurenine + H2O = anthranilate + L-alanine + H(+) [RHEA:16813]
  3-hydroxy-L-kynurenine + H2O = 3-hydroxyanthranilate + L-alanine + H(+) [RHEA:25143]

Sub-pathway: quinolinate from iminoaspartate
Step 1 of 1: quinolinate synthase (EC 2.5.1.72). Genes: nadA (FHP29_04420, A0A5C4WC74)
  iminosuccinate + dihydroxyacetone phosphate = quinolinate + phosphate + 2 H2O + H(+) [RHEA:25888]

Sub-pathway: nicotinate D-ribonucleotide from quinolinate
Step 1 of 1: nicotinate-nucleotide diphosphorylase (carboxylating) (EC 2.4.2.19). Genes: nadC (FHP29_18995, A0A5C4VME7)
  nicotinate beta-D-ribonucleotide + CO2 + diphosphate = quinolinate + 5-phospho-alpha-D-ribose 1-diphosphate + 2 H(+) [RHEA:12733]

Sub-pathway: deamido-NAD(+) from nicotinate D-ribonucleotide
Step 1 of 1: nicotinate-nucleotide adenylyltransferase (EC 2.7.7.18). Genes: nadD (FHP29_09170, A0A5C4W0Z8)
  nicotinate beta-D-ribonucleotide + ATP + H(+) = deamido-NAD(+) + diphosphate [RHEA:22860]

Sub-pathway: NAD(+) from deamido-NAD(+) (L-Gln route)
Step 1 of 1: NAD(+) synthase (glutamine-hydrolyzing) (EC 6.3.5.1). Genes: nadE (FHP29_01745, A0A5C4WLX4)
  deamido-NAD(+) + L-glutamine + ATP + H2O = L-glutamate + AMP + diphosphate + NAD(+) + H(+) [RHEA:24384]

Pathway: NAD(+) biosynthesis (cofactor biosynthesis) in Nocardioides albidus.
